A KEGG organism pathway
Organism: Fervidobacterium pennivorans (Prokaryotes > Bacteria > Thermotogota > Fervidobacterium)
Genes are placed on KEGG's reference pathway by orthology. The organism may not use every step.

[Reaction sequence 1]
Step 1: Tetrahydrofolate <=> 5,10-Methylenetetrahydrofolate. 5,10-Methylenetetrahydrofolate + Glycine + H2O <=> Tetrahydrofolate + L-Serine (R00945, EC 2.1.2.1). Catalysed by glycine hydroxymethyltransferase: Ferpe_0323.
Step 2: 5,10-Methylenetetrahydrofolate <=> 5,10-Methenyltetrahydrofolate. 5,10-Methylenetetrahydrofolate + NADP+ <=> 5,10-Methenyltetrahydrofolate + NADPH (R01220, EC 1.5.1.5). Catalysed by methylenetetrahydrofolate dehydrogenase (NADP+) / methenyltetrahydrofolate cyclohydrolase: Ferpe_1760.
Step 3: 5,10-Methenyltetrahydrofolate <=> 10-Formyltetrahydrofolate. 5,10-Methenyltetrahydrofolate + H2O <=> 10-Formyltetrahydrofolate + H+ (R01655, EC 3.5.4.9). Catalysed by methylenetetrahydrofolate dehydrogenase (NADP+) / methenyltetrahydrofolate cyclohydrolase: Ferpe_1760; methenyltetrahydrofolate cyclohydrolase: Ferpe_1443.
Step 4: 10-Formyltetrahydrofolate <=> Tetrahydrofolate. Tetrahydrofolate + Formate + ATP <=> ADP + Orthophosphate + 10-Formyltetrahydrofolate (R00943, EC 6.3.4.3). Catalysed by formate--tetrahydrofolate ligase: Ferpe_1358.

[Reaction sequence 2 (genes listed for only part of it)]
Step 1: L-Methionine => S-Adenosyl-L-methionine. Orthophosphate + Diphosphate + S-Adenosyl-L-methionine <=> ATP + L-Methionine + H2O (R00177, EC 2.5.1.6). Catalysed by S-adenosylmethionine synthetase: Ferpe_0363.
Step 2: S-Adenosyl-L-methionine => S-Adenosyl-L-homocysteine. Reaction R04858. No gene is listed for this step.
Step 3: S-Adenosyl-L-homocysteine => L-Homocysteine. S-Adenosyl-L-homocysteine + H2O <=> Adenosine + L-Homocysteine (R00192, EC 3.13.2.1). Catalysed by adenosylhomocysteinase: Ferpe_0375.
Step 4: L-Serine + L-Homocysteine => L-Cystathionine. Reaction R01290. No gene is listed for this step.

[Further reactions]
  5-Methyltetrahydrofolate <=> Tetrahydrofolate. 5-Methyltetrahydrofolate + L-Homocysteine <=> Tetrahydrofolate + L-Methionine (R00946, EC 2.1.1.13). Catalysed by 5-methyltetrahydrofolate--homocysteine methyltransferase: Ferpe_0975.
  Tetrahydrofolate <=> 5,10-Methylenetetrahydrofolate. [Protein]-S8-aminomethyldihydrolipoyllysine + Tetrahydrofolate <=> Dihydrolipoylprotein + 5,10-Methylenetetrahydrofolate + Ammonia (R04125, EC 2.1.2.10). Catalysed by glycine cleavage system T protein (aminomethyltransferase): Ferpe_1086.
  Dihydrofolate <=> Tetrahydrofolate. Tetrahydrofolate + NAD+ <=> Dihydrofolate + NADH + H+ (R00936, EC 1.5.1.3). Catalysed by dihydrofolate reductase: Ferpe_0028.
  Dihydrofolate <=> Tetrahydrofolate. Tetrahydrofolate + NADP+ <=> Dihydrofolate + NADPH + H+ (R00939, EC 1.5.1.3). Catalysed by dihydrofolate reductase: Ferpe_0028.
  5,10-Methylenetetrahydrofolate <=> Tetrahydrofolate. 5,10-Methylenetetrahydrofolate + dUMP + NADPH + H+ <=> Tetrahydrofolate + dTMP + NADP+ (R06613, EC 2.1.1.148). Catalysed by thymidylate synthase (FAD): Ferpe_1758.
  5,10-Methylenetetrahydrofolate => 5-Methyltetrahydrofolate. 5-Methyltetrahydrofolate + NAD+ <=> 5,10-Methylenetetrahydrofolate + NADH + H+ (R07168, EC 1.5.1.54). Catalysed by methylenetetrahydrofolate reductase (NADH): Ferpe_1662.
  5,10-Methenyltetrahydrofolate => Folinic acid. Folinic acid <=> 5,10-Methenyltetrahydrofolate + H2O (R02300, EC 2.1.2.10). Catalysed by glycine cleavage system T protein (aminomethyltransferase): Ferpe_1086.
  Folinic acid => 5,10-Methenyltetrahydrofolate. ATP + Folinic acid + H+ <=> ADP + Orthophosphate + 5,10-Methenyltetrahydrofolate (R02301, EC 6.3.3.2). Catalysed by glutamate formiminotransferase / 5-formyltetrahydrofolate cyclo-ligase: Ferpe_1011.
  5-Formiminotetrahydrofolate <=> Tetrahydrofolate. 5-Formiminotetrahydrofolate + L-Glutamate <=> Tetrahydrofolate + N-Formimino-L-glutamate (R02287, EC 2.1.2.5). Catalysed by glutamate formiminotransferase / 5-formyltetrahydrofolate cyclo-ligase: Ferpe_1011.
  5,10-Methenyltetrahydrofolate => Tetrahydrofolate. 5'-Phosphoribosylglycinamide + 5,10-Methenyltetrahydrofolate + H2O <=> 5'-Phosphoribosyl-N-formylglycinamide + Tetrahydrofolate (R04326, EC 2.1.2.2). Catalysed by phosphoribosylglycinamide formyltransferase 1: Ferpe_1966.
  Folinic acid => Tetrahydrofolate. Folinic acid + L-Glutamate <=> Tetrahydrofolate + N-Formyl-L-glutamate (R03189, EC 2.1.2.5). Catalysed by glutamate formiminotransferase / 5-formyltetrahydrofolate cyclo-ligase: Ferpe_1011.
  10-Formyltetrahydrofolate <=> Tetrahydrofolate. 10-Formyltetrahydrofolate + 5'-Phosphoribosylglycinamide <=> Tetrahydrofolate + 5'-Phosphoribosyl-N-formylglycinamide (R04325, EC 2.1.2.2). Catalysed by phosphoribosylglycinamide formyltransferase 1: Ferpe_1966.
  10-Formyltetrahydrofolate <=> Tetrahydrofolate. 10-Formyltetrahydrofolate + 1-(5'-Phosphoribosyl)-5-amino-4-imidazolecarboxamide <=> Tetrahydrofolate + 1-(5'-Phosphoribosyl)-5-formamido-4-imidazolecarboxamide (R04560, EC 2.1.2.3). Catalysed by phosphoribosylaminoimidazolecarboxamide formyltransferase / IMP cyclohydrolase: Ferpe_1480, Ferpe_1967.
  Folate => Tetrahydrofolate. Tetrahydrofolate + 2 NAD+ <=> Folate + 2 NADH + 2 H+ (R00937, EC 1.5.1.3). Catalysed by dihydrofolate reductase: Ferpe_0028.
  Folate => Tetrahydrofolate. Tetrahydrofolate + 2 NADP+ <=> Folate + 2 NADPH + 2 H+ (R00940, EC 1.5.1.3). Catalysed by dihydrofolate reductase: Ferpe_0028.
  Folate <=> Dihydrofolate. Dihydrofolate + NAD+ <=> Folate + NADH + H+ (R02235, EC 1.5.1.3). Catalysed by dihydrofolate reductase: Ferpe_0028.
  Folate <=> Dihydrofolate. Dihydrofolate + NADP+ <=> Folate + NADPH + H+ (R02236, EC 1.5.1.3). Catalysed by dihydrofolate reductase: Ferpe_0028.

[Other genes on the map]
  Ferpe_1085: glycine cleavage system protein P [K00282; EC 1.4.4.2]
  Ferpe_1084: glycine cleavage system protein P [K00283; EC 1.4.4.2]
  Ferpe_0825: dihydrolipoamide dehydrogenase [K00382; EC 1.8.1.4]
  Ferpe_1275: glycine cleavage system H protein [K02437]

Name of this pathway: One carbon pool by folate - Fervidobacterium pennivorans
KEGG pathway fpe00670
Class: Metabolism > Metabolism of cofactors and vitamins

[Modules complete in this genome]
  C1-unit interconversion, prokaryotes (M00140)
  Glycine cleavage system (M00621)
